Transport in Staphylococcus roterodami
Subsystem of 2699836.3 (emmamglass/ProbioticsAndWomensHealth), a genome-scale metabolic model of Staphylococcus roterodami. It holds 42 reactions.
The model file names no subsystems; reactions are grouped by the subsystem or pathway that their identifiers have in BiGG, VMH, KEGG or MetaCyc, so a group may be only a fragment of its pathway.

reaction | equation | compartment | EC | gene rule | PMID
Cotransport of L-phenylalanine and H+ | 2 L-Phenylalanine [extracellular] + 2 H+ [extracellular] <-> 2 L-Phenylalanine [cytosol] + 2 H+ [cytosol] | several | - | - | -
deoxyadenosine transport via diffusion (extracellular to periplasm) | Deoxyadenosine [extracellular] <-> Deoxyadenosine [cytosol] | several | - | - | -
Folate Transport (Plasma Membrane) | Folate [extracellular] <-> Folate [cytosol] | several | - | - | -
Cotransport of L-methionine and H+ | 2 L-Methionine [extracellular] + 2 H+ [extracellular] <-> 2 L-Methionine [cytosol] + 2 H+ [cytosol] | several | - | - | -
calcium (Ca+2) transport via diffusion (extracellular to periplasm) | Ca2+ [extracellular] <-> Ca2+ [cytosol] | several | - | - | -
Trans-Rxnavi-26524.Ce.Brachyexp.2-Deoxyribose_2-Deoxyribose | Thyminose [extracellular] + H+ [extracellular] <-> H+ [cytosol] + Thyminose [cytosol] | several | - | - | -
Monosaccharide-Transporting Atpase | H2O [extracellular] + Thyminose [extracellular] + ATP [cytosol] -> ADP [cytosol] + Phosphate [cytosol] + H+ [cytosol] + Thyminose [cytosol] | several | 3.6.3.17 | - | -
Nonpolar-Amino-Acid-Transporting Atpase | L-Proline [extracellular] + H2O [extracellular] + ATP [cytosol] -> ADP [cytosol] + Phosphate [cytosol] + H+ [cytosol] + L-Proline [cytosol] | several | 3.6.3.22 | - | -
Cotransport of L-leucine and H+ | 2 L-Leucine [extracellular] + 2 H+ [extracellular] <-> 2 H+ [cytosol] + 2 L-Leucine [cytosol] | several | - | - | -
rxn43341_c | Oxaloacetate [extracellular] + H+ [extracellular] + 2 Na+ [extracellular] <-> 2 Na+ [cytosol] + CO2 [cytosol] + Pyruvate [cytosol] | several | 7.2.4.2 | - | -
Trithionate Reductase | Menaquinol 8 [extracellular] + Trithionate [extracellular] <-> Menaquinone 8 [cytosol] + Sulfite [cytosol] + H2S2O3 [cytosol] | several | - | - | -
Pyridoxine active transporter | H2O [cytosol] + ATP [cytosol] + Pyridoxol [extracellular] -> ADP [cytosol] + Phosphate [cytosol] + H+ [cytosol] + Pyridoxol [cytosol] | several | - | - | -
TRANS-RXN-227.cm | Citrulline [extracellular] <-> Citrulline [cytosol] | several | - | - | -
Trans-Rxnbwi-115637.Ce.Maizeexp.Val_Val | L-Valine [extracellular] + H+ [extracellular] <-> H+ [cytosol] + L-Valine [cytosol] | several | - | - | -
cobalt (Co+2) transport out via proton antiport (periplasm) | Co2+ [extracellular] + H+ [extracellular] <-> H+ [cytosol] + Co2+ [cytosol] | several | - | - | -
Mg2+-Importing Atpase | H2O [extracellular] + ATP [cytosol] + Mg [extracellular] -> Mg [cytosol] + ADP [cytosol] + Phosphate [cytosol] + H+ [cytosol] | several | 3.6.3.2, 7.2.2.m | - | -
Nicotinamide Transport | Nicotinamide [extracellular] <-> Nicotinamide [cytosol] | several | - | - | -
deoxyguanosine transport via diffusion (extracellular to periplasm) | Deoxyguanosine [extracellular] <-> Deoxyguanosine [cytosol] | several | - | - | -
nitrite Reductase (Menaquinole-8, periplasm) | H+ [extracellular] + Nitrite [extracellular] + 3 Menaquinol 8 [extracellular] -> 2 H2O [cytosol] + NH3 [cytosol] + 3 Menaquinone 8 [cytosol] | several | - | - | -
Riboflavin permease | Riboflavin [extracellular] <-> Riboflavin [cytosol] | several | - | - | -
Cotransport of L-cysteine and H+ | 2 H+ [extracellular] + 2 L-Cysteine [extracellular] <-> 2 H+ [cytosol] + 2 L-Cysteine [cytosol] | several | - | - | -
manganese transport in via permease (no H+) | Mn2+ [extracellular] <-> Mn2+ [cytosol] | several | - | - | -
Trans-Rxnbwi-115637.Ce.Maizeexp.Trp_Trp | L-Tryptophan [extracellular] + H+ [extracellular] <-> L-Tryptophan [cytosol] + H+ [cytosol] | several | 2.A.3.1.- | - | -
deoxycytidine transport via diffusion (extracellular to periplasm) | Deoxycytidine [extracellular] <-> Deoxycytidine [cytosol] | several | - | - | -
Thiamine Transport Via Abc System | Thiamin [extracellular] + H2O [extracellular] + ATP [cytosol] -> ADP [cytosol] + Phosphate [cytosol] + H+ [cytosol] + Thiamin [cytosol] | several | 7.6.2.p | - | -
Biotin ABC transporter | BIOT [extracellular] + H2O [extracellular] + ATP [cytosol] -> ADP [cytosol] + Phosphate [cytosol] + H+ [cytosol] + BIOT [cytosol] | several | - | - | -
Light_rxn_1 | 2 NADPH [cytosol] + O2 [cytosol] + 14 H+ [cytosol] -> 2 H2O [extracellular] + 2 NADP [cytosol] + 12 H+ [extracellular] | several | - | - | -
JM_Cre_733 | Citrate [extracellular] + Oxaloacetate [extracellular] + H+ [extracellular] <-> Oxaloacetate [cytosol] + H+ [cytosol] + Citrate [cytosol] | several | - | - | -
Chloride/Proton Antiport | 2 Cl- [extracellular] + H+ [extracellular] <-> H+ [cytosol] + 2 Cl- [cytosol] | several | - | - | -
L-tyrosine transport via diffusion (extracellular to periplasm) | L-Tyrosine [extracellular] <-> L-Tyrosine [cytosol] | several | - | - | -
Light_rxn_2 | 3 ADP [cytosol] + 3 Phosphate [extracellular] + 14 H+ [extracellular] <-> 3 H2O [cytosol] + 3 ATP [cytosol] + 11 H+ [cytosol] | several | - | - | -
Atp Phosphohydrolase (Polar-Amino-Acid-Importing) | L-Threonine [extracellular] + H2O [extracellular] + ATP [cytosol] -> ADP [cytosol] + Phosphate [cytosol] + H+ [cytosol] + L-Threonine [cytosol] | several | 3.6.3.21 | - | -
D-Glucose Transport Via Pep:Pyr Pts | D-Glucose [extracellular] + Phosphoenolpyruvate [cytosol] -> Pyruvate [cytosol] + D-glucose-6-phosphate [cytosol] | several | - | - | -
sodium independent glutamine/arginine exchange | L-Arginine [extracellular] + L-Glutamine [extracellular] <-> L-Arginine [cytosol] + L-Glutamine [cytosol] | several | - | - | -
Cotransport of L-serine and H+ | 2 L-Serine [extracellular] + 2 H+ [extracellular] <-> 2 L-Serine [cytosol] + 2 H+ [cytosol] | several | - | - | -
L-Lysine Transport Out Via Proton Antiport Reversible | L-Lysine [extracellular] + H+ [extracellular] <-> L-Lysine [cytosol] + H+ [cytosol] | several | - | - | -
aspartate-glutamate peroxisomal shuttle | L-Glutamate [extracellular] + L-Aspartate [extracellular] <-> L-Glutamate [cytosol] + L-Aspartate [cytosol] | several | - | - | -
Cotransport of L-glycine and H+ | 2 Glycine [extracellular] + 2 H+ [extracellular] <-> 2 Glycine [cytosol] + 2 H+ [cytosol] | several | - | - | -
Nonpolar-Amino-Acid-Transporting Atpase | L-Isoleucine [extracellular] + H2O [extracellular] + ATP [cytosol] -> ADP [cytosol] + Phosphate [cytosol] + H+ [cytosol] + L-Isoleucine [cytosol] | several | 3.6.3.22 | - | -
Trans-Rxnbwi-115637.Ce.Maizeexp.Asn_Asn | H+ [extracellular] + L-Asparagine [extracellular] <-> H+ [cytosol] + L-Asparagine [cytosol] | several | - | - | -
Cotransport of L-histidine and H+ | 2 H+ [extracellular] + 2 L-Histidine [extracellular] <-> 2 H+ [cytosol] + 2 L-Histidine [cytosol] | several | - | - | -
Cotransport of L-alanine and H+ | 2 L-Alanine [extracellular] + 2 H+ [extracellular] <-> 2 L-Alanine [cytosol] + 2 H+ [cytosol] | several | - | - | -